Carbohydrate-active enzymes of one genome, by CAZy family (locus or protein name [GenBank protein]).
Glycoside Hydrolases (GH) in 30 proteins; GlycosylTransferases (GT) in 29 proteins; Carbohydrate Esterases (CE) in 1 proteins; Carbohydrate-Binding Modules (CBM) in 7 proteins

GH1 (1): PUW65_02390 [WEB57326.1]
GH2 (1): PUW65_02310 [WEB57317.1]
GH5 (1): PUW65_07070 [WEB56314.1]
GH13 (6): PUW65_03915 [WEB57612.1]; PUW65_03910 (TreS) [WEB57611.1]; PUW65_09700 [WEB57914.1]; PUW65_05530 (TreY) [WEB56043.1]; PUW65_02235 (GtfA) [WEB57303.1]; PUW65_08870 [WEB56639.1]
GH16 (2): PUW65_03535 [WEB57539.1]; PUW65_03540 [WEB57540.1]
GH18 (1): PUW65_07090 [WEB56318.1]
GH20 (1): PUW65_07065 [WEB56313.1]
GH31 (1): PUW65_09745 [WEB56803.1]
GH32 (1): PUW65_08805 [WEB56628.1]
GH33 (1): PUW65_09490 [WEB56755.1]
GH36 (1): PUW65_08785 [WEB56624.1]
GH38 (1): PUW65_07075 [WEB56315.1]
GH42 (1): PUW65_03105 [WEB57459.1]
GH77 (1): PUW65_06695 (MalQ) [WEB56254.1]
GH101 (1): PUW65_02165 [WEB57290.1]
GH112 (1): PUW65_02125 (GnpA) [WEB57283.1]
GH176 (1): PUW65_08710 [WEB56609.1]
GHnc (2): PUW65_02600 [WEB57365.1]; PUW65_09145 [WEB56691.1]
GT1 (2): PUW65_03510 (fragment) [WEB57534.1]; PUW65_03505 (fragment) [WEB57533.1]
GT2 (8): PUW65_08925 [WEB56650.1]; PUW65_05145 [WEB57841.1]; PUW65_03530 [WEB57538.1]; PUW65_03440 [WEB57520.1]; PUW65_03390 [WEB57510.1]; PUW65_03500 [WEB57532.1]; PUW65_02650 [WEB57375.1]; PUW65_03545 [WEB57541.1]
GT4 (8): PUW65_07475 [WEB56389.1]; PUW65_02670 [WEB57379.1]; PUW65_03470 [WEB57526.1]; PUW65_07490 [WEB56392.1]; PUW65_05430 [WEB56029.1]; PUW65_04535 [WEB57723.1]; PUW65_04650 (GlgA) [WEB57746.1]; PUW65_06785 [WEB56270.1]
GT28 (1): PUW65_06115 (MurG) [WEB56148.1]
GT35 (1): PUW65_06520 [WEB56223.1]
GT39 (1): PUW65_02410 [WEB57330.1]
GT51 (2): PUW65_09925 [WEB56839.1]; PUW65_00085 [WEB56903.1]
GTnc (6): PUW65_02620 [WEB57369.1]; PUW65_03460 [WEB57524.1]; PUW65_03580 [WEB57548.1]; PUW65_02630 [WEB57371.1]; PUW65_03465 [WEB57525.1]; PUW65_07485 (fragment) [WEB56391.1]
CE9 (1): PUW65_03870 [WEB57603.1]
CBM40+GH33 (1): PUW65_09495 [WEB56756.1]
CBM48+GH13 (4): PUW65_03900 (GlgB) [WEB57609.1]; PUW65_05525 (GlgX) [WEB56042.1]; PUW65_05535 (TreZ) [WEB56044.1]; PUW65_03925 (GlgX) [WEB57614.1]
CBM50 (2): PUW65_03650 [WEB57561.1]; PUW65_06195 [WEB56164.1]

The entry described above is Winkia neuii VSI10.